Organism: Mycolicibacterium sphagni. Proteins placed by automatic annotation (unreviewed entries).

Sub-pathway: 5-phospho-alpha-D-ribose 1-diphosphate from D-ribose 5-phosphate (route I)
Step 1 of 1: ribose-phosphate diphosphokinase (EC 2.7.6.1). Genes: prs (CG716_12820, A0A255DJF9)
  D-ribose 5-phosphate + ATP = 5-phospho-alpha-D-ribose 1-diphosphate + AMP + H(+) [RHEA:15609]

Pathway: 5-phospho-alpha-D-ribose 1-diphosphate biosynthesis (metabolic intermediate biosynthesis) in Mycolicibacterium sphagni.
